Organism: Chlorocebus sabaeus
Source: Rat Genome Database Pathway Ontology annotations
Evidence codes: ISO sequence orthology

Genes annotated directly: ISO from SMPDB (13):
AADAT AASS ACAT1 ALDH7A1 DHTKD1 DLD DLST ECHS1 GCDH HADH PIPOX SLC25A2 SLC7A2

Pathway: hyperlysinemia pathway
A group of inherited disorders resulting from alterations in the lysine metabolic pathway.
Identifier: PW:0001936
Synonyms: hyperlysinemia disease pathway
Parent terms: is a inborn error of amino acid metabolism pathway; is a inborn error of brain metabolic pathway
Child terms with annotated genes: saccharopinuria pathway (13)
